Guanine degradation in Paracoccus haeundaensis

Class: Purine metabolism. Proteins placed by automatic annotation (unreviewed entries).

Sub-pathway: xanthine from guanine
Step 1 of 1: guanine deaminase (EC 3.5.4.3). Genes: guaD (FHD67_06075, A0A5C4R8A2)
  guanine + H2O + H(+) = xanthine + NH4(+) [RHEA:14665]
